GMP biosynthesis in Chlorocebus sabaeus

Class: Purine metabolism. Proteins placed by automatic annotation (unreviewed entries).

Sub-pathway: GMP from XMP (L-Gln route)
Step 1 of 1: GMP synthase (glutamine-hydrolyzing) (EC 6.3.5.2). Genes: ENSCSAG00000012022.1 (A0A0D9RHX0)
  XMP + L-glutamine + ATP + H2O = GMP + L-glutamate + AMP + diphosphate + 2 H(+) [RHEA:11680]
